L-valine degradation in Vibrio aquaticus

Class: Amino-acid degradation. Proteins placed by automatic annotation (unreviewed entries).

Member: 3-hydroxyisobutyrate dehydrogenase (EC 1.1.1.31). Genes: mmsB (EJ063_01625, A0A432D0V9)
  3-hydroxy-2-methylpropanoate + NAD(+) = 2-methyl-3-oxopropanoate + NADH + H(+) [RHEA:17681]
